Organism: Teichococcus coralli. Proteins placed by automatic annotation (unreviewed entries).

Member: methylisocitrate lyase (EC 4.1.3.30). Genes: prpB (E0493_01285, A0A845B2U8)
  (2S,3R)-3-hydroxybutane-1,2,3-tricarboxylate = pyruvate + succinate [RHEA:16809]

Pathway: propanoate degradation (organic acid metabolism) in Teichococcus coralli.
